AGORA2 Pseudomonas putida DLL E4: Glutamate metabolism
Organism: Pseudomonas putida DLL E4
10 reactions and 19 genes.
Reactions are grouped by the subsystem they have in other AGORA2 strains.

1. glutamate racemase (GLUR), EC 5.1.1.3
   D-Glutamate ⇌ L-glutamate  (cytoplasm)
   Genes: Pseudomonas_putida_DLL_E4__.RAST.CDS.782

2. L-Alanine Transaminase (ALATA_L), EC 2.6.1.2
   2-Oxoglutarate + L-alanine ⇌ L-glutamate + Pyruvate  (cytoplasm)

3. Glutamine Synthetase (GLNS), EC 6.3.1.2
   ATP + L-glutamate + Ammonium → ADP + L-glutamine + H+ + phosphate  (cytoplasm)
   Genes: Pseudomonas_putida_DLL_E4__.RAST.CDS.5720 or Pseudomonas_putida_DLL_E4__.RAST.CDS.6034 or Pseudomonas_putida_DLL_E4__.RAST.CDS.3600 or Pseudomonas_putida_DLL_E4__.RAST.CDS.5567

4. glutaminase (GLUN), EC 1.4.1.13, 1.4.7.1, 3.5.1.2, 3.5.1.38, 4.3.3.6, 6.3.4.2, 6.3.5.2, 6.3.5.4, 6.3.5.5
   L-glutamine + H2O → L-glutamate + Ammonium  (cytoplasm)
   Genes: Pseudomonas_putida_DLL_E4__.RAST.CDS.2391

5. glutamate dehydrogenase (NAD) (GLUDxi), EC 1.4.1.4
   L-glutamate + H2O + NAD+ → 2-Oxoglutarate + H+ + NADH + Ammonium  (cytoplasm)
   Genes: Pseudomonas_putida_DLL_E4__.RAST.CDS.2025

6. 4-aminobutyrate transaminase (ABTA), EC 2.6.1.19
   4-Aminobutanoate + 2-Oxoglutarate → L-glutamate + Succinic semialdehyde  (cytoplasm)
   Genes: Pseudomonas_putida_DLL_E4__.RAST.CDS.754 or Pseudomonas_putida_DLL_E4__.RAST.CDS.1220 or Pseudomonas_putida_DLL_E4__.RAST.CDS.213

7. glutamate dehydrogenase (NADP) (GLUDy), EC 1.4.1.4
   L-glutamate + H2O + NADP+ ⇌ 2-Oxoglutarate + H+ + NADPH + Ammonium  (cytoplasm)
   Genes: Pseudomonas_putida_DLL_E4__.RAST.CDS.699

8. L-Glutamate:NADP+ oxidoreductase (transaminating) (GLUOX), EC 1.4.1.13
   2 L-glutamate + NADP+ ⇌ 2-Oxoglutarate + L-glutamine + H+ + NADPH  (cytoplasm)
   Genes: (Pseudomonas_putida_DLL_E4__.RAST.CDS.528 or Pseudomonas_putida_DLL_E4__.RAST.CDS.3597 or Pseudomonas_putida_DLL_E4__.RAST.CDS.5599 or Pseudomonas_putida_DLL_E4__.RAST.CDS.3371 or Pseudomonas_putida_DLL_E4__.RAST.CDS.2360) and Pseudomonas_putida_DLL_E4__.RAST.CDS.5598

9. 1-pyrroline-5-carboxylate dehydrogenase (P5CD), EC 1.5.1.12
   1-Pyrroline-5-carboxylate + 2 H2O + NAD+ → L-glutamate + H+ + NADH  (cytoplasm)
   Genes: Pseudomonas_putida_DLL_E4__.RAST.CDS.5461 or Pseudomonas_putida_DLL_E4__.RAST.CDS.2806

10. 1-pyrroline-5-carboxylate dehydrogenase (PUTA3), EC 1.5.1.12
   L-Glutamate 5-semialdehyde + H2O + NAD+ → L-glutamate + 2 H+ + NADH  (cytoplasm)
   Genes: Pseudomonas_putida_DLL_E4__.RAST.CDS.2806 or Pseudomonas_putida_DLL_E4__.RAST.CDS.5461